Urea cycle in Ruegeria marina

Class: Nitrogen metabolism. Proteins placed by automatic annotation (unreviewed entries).

Sub-pathway: L-ornithine and urea from L-arginine
Step 1 of 1: arginase (EC 3.5.3.1). Genes: SAMN04488239_101211 (A0A1G6IUS6)
  L-arginine + H2O = urea + L-ornithine [RHEA:20569]
